One subsystem of EMBL GEMs Porphyrobacter donghaensis CCH1 A1, a genome-scale metabolic model of Porphyrobacter donghaensis CCH1 A1: 119 reactions and 20 genes.
The model file names no subsystems; reactions are grouped by the subsystem or pathway that their identifiers have in BiGG, VMH, KEGG or MetaCyc, so a group may be only a fragment of its pathway.

- 2-Acyl-sn-glycero-3-phosphoethanolamine (n-C14:0) + ATP + Tetradecanoate (n-C14:0) => AMP + Phosphatidylethanolamine (ditetradecanoyl, n-C14:0) + Diphosphate in the cytosol. 2-acyl-glycerophospho-ethanolamine acyltransferase (n-C14:0), encoded by WP_073974845.1.
- 2-Acyl-sn-glycero-3-phosphoglycerol (n-C12:0) + ATP + Dodecanoate (n-C12:0) => AMP + Phosphatidylglycerol (didodecanoyl, n-C12:0) + Diphosphate in the cytosol. 2-acyl-glycerophospho-glycerol acyltransferase (n-C12:0), encoded by WP_073974845.1.
- 2-Acyl-sn-glycero-3-phosphoglycerol (n-C14:0) + ATP + Tetradecanoate (n-C14:0) => AMP + Phosphatidylglycerol (ditetradecanoyl, n-C14:0) + Diphosphate in the cytosol. 2-acyl-glycerophospho-glycerol acyltransferase (n-C14:0), encoded by WP_073974845.1.
- 2-Acyl-sn-glycero-3-phosphoglycerol (n-C16:1) + ATP + Hexadecenoate (n-C16:1) => AMP + Phosphatidylglycerol (dihexadec-9-enoyl, n-C16:1) + Diphosphate in the cytosol. 2-acyl-glycerophospho-glycerol acyltransferase (n-C16:1), encoded by WP_073974845.1.
- 2-Acyl-sn-glycero-3-phosphoglycerol (n-C18:1) + ATP + Octadecenoate (n-C18:1) => AMP + Phosphatidylglycerol (dioctadec-11-enoyl, n-C18:1) + Diphosphate in the cytosol. 2-acyl-glycerophospho-glycerol acyltransferase (n-C18:1), encoded by WP_073974845.1.
- Dodecanoyl-ACP (n-C12:0ACP) + H+ + Phosphate => Acyl carrier protein + Dodecanoly-phosphate (n-C12:0) in the cytosol. Acyl-(acyl carrier protein):phosphate acyltransferase (C12:0), encoded by WP_073974336.1 or (WP_017666217.1 and WP_073974336.1).
- Dodecanoly-phosphate (n-C12:0) + Glycerol 3-phosphate => 1-dodecanoyl-sn-glycerol 3-phosphate + H+ + Phosphate in the cytosol. Acyl-phosphate:glycerol-3-phosphate acyltransferase (C12:0), encoded by WP_073975890.1.
- 1-dodecanoyl-sn-glycerol 3-phosphate + Dodecanoyl-ACP (n-C12:0ACP) => Acyl carrier protein + 1,2-didodecanoyl-sn-glycerol 3-phosphate in the cytosol. 1-tetradecanoyl-sn-glycerol 3-phosphate O-acyltransferase (n-C12:0) (EC 2.3.1.51), encoded by WP_073973936.1.
- CTP + H+ + 1,2-didodecanoyl-sn-glycerol 3-phosphate => CDP-1,2-didodecanoylglycerol + Diphosphate in the cytosol. CDP-diacylglycerol synthetase (n-C12:0) (EC 2.7.7.41), encoded by WP_073975786.1.
- CDP-1,2-didodecanoylglycerol + Glycerol 3-phosphate => CMP + H+ + Phosphatidylglycerophosphate (didodecanoyl, n-C12:0) in the cytosol. Phosphatidylglycerol synthase (n-C12:0) (EC 2.7.8.5), encoded by WP_073974844.1.
- CDP-1,2-didodecanoylglycerol + L-Serine => CMP + H+ + Phosphatidylserine (didodecanoyl, n-C12:0) in the cytosol. Phosphatidylserine syntase (n-C12:0) (EC 2.7.8.8), no gene assigned.
- H+ + Phosphatidylserine (didodecanoyl, n-C12:0) => CO2 + Phosphatidylethanolamine (didodecanoyl, n-C12:0) in the cytosol. Phosphatidylserine decarboxylase (n-C12:0) (EC 4.1.1.65), encoded by WP_073975033.1.
- H+ + Myristoyl-ACP (n-C14:0ACP) + Phosphate => Acyl carrier protein + Tetradecanoyl-phosphate (n-C14:0) in the cytosol. Acyl-(acyl carrier protein):phosphate acyltransferase (C14:0), encoded by WP_073974336.1 or (WP_017666217.1 and WP_073974336.1).
- Glycerol 3-phosphate + Tetradecanoyl-phosphate (n-C14:0) => 1-tetradecanoyl-sn-glycerol 3-phosphate + H+ + Phosphate in the cytosol. Acyl-phosphate:glycerol-3-phosphate acyltransferase (C14:0), encoded by WP_073975890.1.
- 1-tetradecanoyl-sn-glycerol 3-phosphate + Myristoyl-ACP (n-C14:0ACP) => Acyl carrier protein + 1,2-ditetradecanoyl-sn-glycerol 3-phosphate in the cytosol. 1-tetradecanoyl-sn-glycerol 3-phosphate O-acyltransferase (n-C14:0) (EC 2.3.1.51), encoded by WP_073973936.1.
- CTP + H+ + 1,2-ditetradecanoyl-sn-glycerol 3-phosphate => CDP-1,2-ditetradecanoylglycerol + Diphosphate in the cytosol. CDP-diacylglycerol synthetase (n-C14:0) (EC 2.7.7.41), encoded by WP_073975786.1.
- CDP-1,2-ditetradecanoylglycerol + Glycerol 3-phosphate => CMP + H+ + Phosphatidylglycerophosphate (ditetradecanoyl, n-C14:0) in the cytosol. Phosphatidylglycerol synthase (n-C14:0), encoded by WP_073974844.1.
- H+ + Phosphate + Cis-tetradec-7-enoyl-[acyl-carrier protein] (n-C14:1) => Acyl carrier protein + Tetradecanoyl-phosphate (n-C14:1) in the cytosol. Acyl-(acyl carrier protein):phosphate acyltransferase (C14:1), encoded by WP_073974336.1 or (WP_017666217.1 and WP_073974336.1).
- Glycerol 3-phosphate + Tetradecanoyl-phosphate (n-C14:1) => 1-tetradec-7-enoyl-sn-glycerol 3-phosphate + H+ + Phosphate in the cytosol. Acyl-phosphate:glycerol-3-phosphate acyltransferase (C14:1), encoded by WP_073975890.1.
- 1-tetradec-7-enoyl-sn-glycerol 3-phosphate + Cis-tetradec-7-enoyl-[acyl-carrier protein] (n-C14:1) => Acyl carrier protein + 1,2-ditetradec-7-enoyl-sn-glycerol 3-phosphate in the cytosol. 1-tetradec-7-enoyl-sn-glycerol 3-phosphate O-acyltransferase (n-C14:1) (EC 2.3.1.51), encoded by WP_073973936.1.
- CTP + H+ + 1,2-ditetradec-7-enoyl-sn-glycerol 3-phosphate => CDP-1,2-ditetradec-7-enoylglycerol + Diphosphate in the cytosol. CDP-diacylglycerol synthetase (n-C14:1) (EC 2.7.7.41), encoded by WP_073975786.1.
- CDP-1,2-ditetradec-7-enoylglycerol + Glycerol 3-phosphate => CMP + H+ + Phosphatidylglycerophosphate (ditetradec-7-enoyl, n-C14:1) in the cytosol. Phosphatidylglycerol synthase (n-C14:1), encoded by WP_073974844.1.
- CDP-1,2-ditetradec-7-enoylglycerol + L-Serine => CMP + H+ + Phosphatidylserine (ditetradec-7-enoyl, n-C14:1) in the cytosol. Phosphatidylserine syntase (n-C14:1), no gene assigned.
- H+ + Phosphatidylserine (ditetradec-7-enoyl, n-C14:1) => CO2 + Phosphatidylethanolamine (ditetradec-7-enoyl, n-C14:1) in the cytosol. Phosphatidylserine decarboxylase (n-C14:1), no gene assigned.
- H+ + Palmitoyl-ACP (n-C16:0ACP) + Phosphate => Acyl carrier protein + Hexadecanoyl-phosphate (n-C16:0) in the cytosol. Acyl-(acyl carrier protein):phosphate acyltransferase (C16:0), encoded by WP_073974336.1 or (WP_017666217.1 and WP_073974336.1).
- Glycerol 3-phosphate + Hexadecanoyl-phosphate (n-C16:0) => 1-hexadecanoyl-sn-glycerol 3-phosphate + H+ + Phosphate in the cytosol. Acyl-phosphate:glycerol-3-phosphate acyltransferase (C16:0), encoded by WP_073975890.1.
- 1-hexadecanoyl-sn-glycerol 3-phosphate + Palmitoyl-ACP (n-C16:0ACP) => Acyl carrier protein + 1,2-dihexadecanoyl-sn-glycerol 3-phosphate in the cytosol. 1-hexadecanoyl-sn-glycerol 3-phosphate O-acyltransferase (n-C16:0) (EC 2.3.1.51), encoded by WP_073973936.1 or WP_073975631.1.
- CTP + H+ + 1,2-dihexadecanoyl-sn-glycerol 3-phosphate => CDP-1,2-dihexadecanoylglycerol + Diphosphate in the cytosol. CDP-diacylglycerol synthetase (n-C16:0) (EC 2.7.7.41), encoded by WP_073975786.1.
- CDP-1,2-dihexadecanoylglycerol + Glycerol 3-phosphate => CMP + H+ + Phosphatidylglycerophosphate (dihexadecanoyl, n-C16:0) in the cytosol. Phosphatidylglycerol synthase (n-C16:0) (EC 2.7.8.5), encoded by WP_073974844.1.
- CDP-1,2-dihexadecanoylglycerol + L-Serine => CMP + H+ + Phosphatidylserine (dihexadecanoyl, n-C16:0) in the cytosol. Phosphatidylserine syntase (n-C16:0) (EC 2.7.8.8), encoded by WP_081095086.1.
- H+ + Phosphatidylserine (dihexadecanoyl, n-C16:0) => CO2 + Phosphatidylethanolamine (dihexadecanoyl, n-C16:0) in the cytosol. Phosphatidylserine decarboxylase (n-C16:0) (EC 4.1.1.65), encoded by WP_073975033.1 or WP_073975778.1.
- H+ + Cis-hexadec-9-enoyl-[acyl-carrier protein] (n-C16:1) + Phosphate => Acyl carrier protein + Hexadecanoyl-phosphate (n-C16:1) in the cytosol. Acyl-(acyl carrier protein):phosphate acyltransferase (C16:1), encoded by WP_073974336.1 or (WP_017666217.1 and WP_073974336.1).
- Glycerol 3-phosphate + Hexadecanoyl-phosphate (n-C16:1) => 1-hexadec-9-enoyl-sn-glycerol 3-phosphate + H+ + Phosphate in the cytosol. Acyl-phosphate:glycerol-3-phosphate acyltransferase (C16:1), encoded by WP_073975890.1.
- 1-hexadec-9-enoyl-sn-glycerol 3-phosphate + Cis-hexadec-9-enoyl-[acyl-carrier protein] (n-C16:1) => Acyl carrier protein + 1,2-dihexadec-9-enoyl-sn-glycerol 3-phosphate in the cytosol. 1-hexadec-7-enoyl-sn-glycerol 3-phosphate O-acyltransferase (n-C16:1) (EC 2.3.1.51), encoded by WP_073973936.1.
- CTP + H+ + 1,2-dihexadec-9-enoyl-sn-glycerol 3-phosphate => CDP-1,2-dihexadec-9-enoylglycerol + Diphosphate in the cytosol. CDP-diacylglycerol synthetase (n-C16:1) (EC 2.7.7.41), encoded by WP_073975786.1.
- CDP-1,2-dihexadec-9-enoylglycerol + Glycerol 3-phosphate => CMP + H+ + Phosphatidylglycerophosphate (dihexadec-9-enoyl, n-C16:1) in the cytosol. Phosphatidylglycerol synthase (n-C16:1) (EC 2.7.8.5), encoded by WP_073974844.1.
- CDP-1,2-dihexadec-9-enoylglycerol + L-Serine => CMP + H+ + Phosphatidylserine (dihexadec-9-enoyl, n-C16:1) in the cytosol. Phosphatidylserine syntase (n-C16:1) (EC 2.7.8.8), no gene assigned.
- H+ + Phosphatidylserine (dihexadec-9-enoyl, n-C16:1) => CO2 + Phosphatidylethanolamine (dihexadec-9enoyl, n-C16:1) in the cytosol. Phosphatidylserine decarboxylase (n-C16:1) (EC 4.1.1.65), encoded by WP_073975033.1.
- H+ + Octadecanoyl-ACP (n-C18:0ACP) + Phosphate => Acyl carrier protein + Octadecanoyl-phosphate (n-C18:0) in the cytosol. Acyl-(acyl carrier protein):phosphate acyltransferase (C18:0), encoded by WP_073974336.1 or (WP_017666217.1 and WP_073974336.1).
- Glycerol 3-phosphate + Octadecanoyl-phosphate (n-C18:0) => 1-octadecanoyl-sn-glycerol 3-phosphate + H+ + Phosphate in the cytosol. Acyl-phosphate:glycerol-3-phosphate acyltransferase (C18:0), encoded by WP_073975890.1.
- 1-octadecanoyl-sn-glycerol 3-phosphate + Octadecanoyl-ACP (n-C18:0ACP) => Acyl carrier protein + 1,2-dioctadecanoyl-sn-glycerol 3-phosphate in the cytosol. 1-octadecanoyl-sn-glycerol 3-phosphate O-acyltransferase (n-C18:0) (EC 2.3.1.51), encoded by WP_073973936.1.
- CTP + H+ + 1,2-dioctadecanoyl-sn-glycerol 3-phosphate => CDP-1,2-dioctadecanoylglycerol + Diphosphate in the cytosol. CDP-diacylglycerol synthetase (n-C18:0) (EC 2.7.7.41), encoded by WP_073975786.1.
- CDP-1,2-dioctadecanoylglycerol + Glycerol 3-phosphate => CMP + H+ + Phosphatidylglycerophosphate (dioctadecanoyl, n-C18:0) in the cytosol. Phosphatidylglycerol synthase (n-C18:0) (EC 2.7.8.5), encoded by WP_073974844.1.
- CDP-1,2-dioctadecanoylglycerol + L-Serine => CMP + H+ + Phosphatidylserine (dioctadecanoyl, n-C18:0) in the cytosol. Phosphatidylserine syntase (n-C18:0) (EC 2.7.8.8), encoded by WP_081095086.1.
- H+ + Phosphatidylserine (dioctadecanoyl, n-C18:0) => CO2 + Phosphatidylethanolamine (dioctadecanoyl, n-C18:0) in the cytosol. Phosphatidylserine decarboxylase (n-C18:0) (EC 4.1.1.65), encoded by WP_073975033.1 or WP_073975778.1.
- H+ + Cis-octadec-11-enoyl-[acyl-carrier protein] (n-C18:1) + Phosphate => Acyl carrier protein + Octadecanoyl-phosphate (n-C18:1) in the cytosol. Acyl-(acyl carrier protein):phosphate acyltransferase (C18:1), encoded by WP_073974336.1 or (WP_017666217.1 and WP_073974336.1).
- Glycerol 3-phosphate + Octadecanoyl-phosphate (n-C18:1) => 1-octadec-11-enoyl-sn-glycerol 3-phosphate + H+ + Phosphate in the cytosol. Acyl-phosphate:glycerol-3-phosphate acyltransferase (C18:1), encoded by WP_073975890.1.
- 1-octadec-11-enoyl-sn-glycerol 3-phosphate + Cis-octadec-11-enoyl-[acyl-carrier protein] (n-C18:1) => Acyl carrier protein + 1,2-dioctadec-11-enoyl-sn-glycerol 3-phosphate in the cytosol. 1-octadec-7-enoyl-sn-glycerol 3-phosphate O-acyltransferase (n-C18:1) (EC 2.3.1.51), encoded by WP_073973936.1.
- CTP + H+ + 1,2-dioctadec-11-enoyl-sn-glycerol 3-phosphate => CDP-1,2-dioctadec-11-enoylglycerol + Diphosphate in the cytosol. CDP-diacylglycerol synthetase (n-C18:1) (EC 2.7.7.41), encoded by WP_073975786.1.
- CDP-1,2-dioctadec-11-enoylglycerol + Glycerol 3-phosphate => CMP + H+ + Phosphatidylglycerophosphate (dioctadec-11-enoyl, n-C18:1) in the cytosol. Phosphatidylglycerol synthase (n-C18:1) (EC 2.7.8.5), encoded by WP_073974844.1.
- CDP-1,2-dioctadec-11-enoylglycerol + L-Serine => CMP + H+ + Phosphatidylserine (dioctadec-11-enoyl, n-C18:1) in the cytosol. Phosphatidylserine syntase (n-C18:1) (EC 2.7.8.8), no gene assigned.
- H+ + Phosphatidylserine (dioctadec-11-enoyl, n-C18:1) => CO2 + Phosphatidylethanolamine (dioctadec-11-enoyl, n-C18:1) in the cytosol. Phosphatidylserine decarboxylase (n-C18:1) (EC 4.1.1.65), encoded by WP_073975033.1.
- Acetol + H+ + NADH => (R)-Propane-1,2-diol + NAD+ in the cytosol. Aldose reductase (acetol), no gene assigned.
- 2-Acyl-sn-glycero-3-phosphoethanolamine (n-C14:1) + H2O => Sn-Glycero-3-phosphoethanolamine + H+ + Tetradecenoate (n-C14:1) in the cytosol. Lysophospholipase L2 (2-acylglycerophosphoethanolamine, n-C14:1), encoded by WP_073975559.1.
- Sn-Glycero-3-phosphoethanolamine + H2O => Ethanolamine + Glycerol 3-phosphate + H+ in the cytosol. Glycerophosphodiester phosphodiesterase (Glycerophosphoethanolamine) (EC 3.1.4.46), encoded by WP_073973358.1 or WP_073973443.1 or WP_073977048.1 or WP_081096414.1.
- Glycerol 3-phosphate + Palmitoyl-ACP (n-C16:0ACP) => 1-hexadecanoyl-sn-glycerol 3-phosphate + Acyl carrier protein in the cytosol. Glycerol-3-phosphate acyltransferase (C16:0) (EC 2.3.1.15), encoded by WP_073974971.1.
- Glycerol 3-phosphate + Cis-hexadec-9-enoyl-[acyl-carrier protein] (n-C16:1) => 1-hexadec-9-enoyl-sn-glycerol 3-phosphate + Acyl carrier protein in the cytosol. Glycerol-3-phosphate acyltransferase (C16:1) (EC 2.3.1.15), encoded by WP_073974971.1.
- Glycerol 3-phosphate + Octadecanoyl-ACP (n-C18:0ACP) => 1-octadecanoyl-sn-glycerol 3-phosphate + Acyl carrier protein in the cytosol. Glycerol-3-phosphate acyltransferase (C18:0) (EC 2.3.1.15), encoded by WP_073974971.1.
- Glycerol 3-phosphate + Cis-octadec-11-enoyl-[acyl-carrier protein] (n-C18:1) => 1-octadec-11-enoyl-sn-glycerol 3-phosphate + Acyl carrier protein in the cytosol. Glycerol-3-phosphate acyltransferase (C18:1) (EC 2.3.1.15), encoded by WP_073974971.1.
- Glycerol 3-phosphate + NAD+ <=> Dihydroxyacetone phosphate + H+ + NADH in the cytosol. Glycerol-3-phosphate dehydrogenase (NAD) (EC 1.1.1.94), encoded by WP_073973612.1.
- Dihydroxyacetone phosphate + H+ + NADPH => Glycerol 3-phosphate + NADP+ in the cytosol. Glycerol-3-phosphate dehydrogenase (NADP) (EC 1.1.1.94), encoded by WP_073973612.1.
- 2-Acyl-sn-glycero-3-phosphoethanolamine (n-C14:1) + ATP + Tetradecenoate (n-C14:1) => AMP + Phosphatidylethanolamine (ditetradec-7-enoyl, n-C14:1) + Diphosphate in the cytosol. 2-acyl-glycerophospho-ethanolamine acyltransferase (n-C14:1), encoded by WP_073974845.1.
- 2-Acyl-sn-glycero-3-phosphoglycerol (n-C14:1) + ATP + Tetradecenoate (n-C14:1) => AMP + Phosphatidylglycerol (ditetradec-7-enoyl, n-C14:1) + Diphosphate in the cytosol. 2-acyl-glycerophospho-glycerol acyltransferase (n-C14:1), encoded by WP_073974845.1.
- 2-Acyl-sn-glycero-3-phosphoethanolamine (n-C18:0) + H2O => Sn-Glycero-3-phosphoethanolamine + H+ + Octadecanoate (n-C18:0) in the cytosol. Lysophospholipase L2 (2-acylglycerophosphoethanolamine, n-C18:0) (EC 3.1.1.5), encoded by WP_073975559.1.
- 2-Acyl-sn-glycero-3-phosphoglycerol (n-C18:0) + ATP + Octadecanoate (n-C18:0) => AMP + Phosphatidylglycerol (dioctadecanoyl, n-C18:0) + Diphosphate in the cytosol. 2-acyl-glycerophospho-glycerol acyltransferase (n-C18:0), encoded by WP_073974845.1.
- 2-Acyl-sn-glycero-3-phosphoglycerol (n-C16:0) + H2O => Glycerophosphoglycerol + H+ + Hexadecanoate (n-C16:0) in the cytosol. Lysophospholipase L2 (2-acylglycerophosphoglycerol, n-C16:0), encoded by WP_073975559.1.
- Glycerophosphoglycerol + H2O => Glycerol + Glycerol 3-phosphate + H+ in the cytosol. Glycerophosphodiester phosphodiesterase (Glycerophosphoglycerol) (EC 3.1.4.46), encoded by WP_073973443.1 or WP_073977048.1 or WP_081096414.1.
- 2-Acyl-sn-glycero-3-phosphoglycerol (n-C16:0) + ATP + Hexadecanoate (n-C16:0) => AMP + Phosphatidylglycerol (dihexadecanoyl, n-C16:0) + Diphosphate in the cytosol. 2-acyl-glycerophospho-glycerol acyltransferase (n-C16:0), encoded by WP_073974845.1.
- H2O + Phosphatidylglycerophosphate (didodecanoyl, n-C12:0) => Phosphatidylglycerol (didodecanoyl, n-C12:0) + Phosphate in the periplasm. Phosphatidylglycerol phosphate phosphatase (periplasm, n-C14:0) (EC 3.1.3.27), no gene assigned.
- 2 Phosphatidylglycerol (didodecanoyl, n-C12:0) <=> Cardiolipin (tetradodecanoyl, n-C12:0) + Glycerol in the periplasm. Cardiolipin synthase (periplasmic, n-C12:0), encoded by WP_073974663.1.
- Cardiolipin (tetradodecanoyl, n-C12:0) + H2O => H+ + 1,2-didodecanoyl-sn-glycerol 3-phosphate + Phosphatidylglycerol (didodecanoyl, n-C12:0) in the periplasm. Cardiolipin hydrolase (periplasm, n-C12:0), no gene assigned.
- H2O + 1,2-didodecanoyl-sn-glycerol 3-phosphate => 1-dodecanoyl-sn-glycerol 3-phosphate + Dodecanoate (n-C12:0) + H+ in the periplasm. Phospholipase A2 (phosphatidate, n-C12:0) (periplasm) (EC 3.1.1.4), no gene assigned.
- 1-dodecanoyl-sn-glycerol 3-phosphate + H2O => Dodecanoate (n-C12:0) + Glycerol 3-phosphate + H+ in the periplasm. Lysophospholipase L1 (2-acylglycerophosphotidate, n-C12:0) (periplasm) (EC 3.1.1.5), encoded by WP_073973491.1.
- H2O + Phosphatidylglycerol (didodecanoyl, n-C12:0) => 2-Acyl-sn-glycero-3-phosphoglycerol (n-C12:0) + Dodecanoate (n-C12:0) + H+ in the periplasm. Phospholipase A1 (phosphatidylglycerol, n-C12:0) (periplasm), no gene assigned.
- 2 Phosphatidylglycerol (ditetradecanoyl, n-C14:0) <=> Cardiolipin (tetratetradecanoyl, n-C14:0) + Glycerol in the periplasm. Cardiolipin synthase (periplasmic, n-C14:0), encoded by WP_073974663.1.
- Cardiolipin (tetratetradecanoyl, n-C14:0) + H2O => H+ + 1,2-ditetradecanoyl-sn-glycerol 3-phosphate + Phosphatidylglycerol (ditetradecanoyl, n-C14:0) in the periplasm. Cardiolipin hydrolase (periplasm, n-C14:0), no gene assigned.
- H2O + 1,2-ditetradecanoyl-sn-glycerol 3-phosphate => 1-tetradecanoyl-sn-glycerol 3-phosphate + H+ + Tetradecanoate (n-C14:0) in the periplasm. Phospholipase A2 (phosphatidate, n-C14:0) (periplasm) (EC 3.1.1.4), no gene assigned.
- 1-tetradecanoyl-sn-glycerol 3-phosphate + H2O => Glycerol 3-phosphate + H+ + Tetradecanoate (n-C14:0) in the periplasm. Lysophospholipase L1 (2-acylglycerophosphotidate, n-C14:0) (periplasm) (EC 3.1.1.5), encoded by WP_073973491.1.
- H2O + Phosphatidylglycerol (ditetradecanoyl, n-C14:0) => 2-Acyl-sn-glycero-3-phosphoglycerol (n-C14:0) + H+ + Tetradecanoate (n-C14:0) in the periplasm. Phospholipase A1 (phosphatidylglycerol, n-C14:0) (periplasm), no gene assigned.
- 2 Phosphatidylglycerol (ditetradec-7-enoyl, n-C14:1) <=> Cardiolipin (tetratetradec-7-enoyl, n-C14:1) + Glycerol in the periplasm. Cardiolipin synthase (periplasmic, n-C14:1), encoded by WP_073974663.1.
- Cardiolipin (tetratetradec-7-enoyl, n-C14:1) + H2O => H+ + 1,2-ditetradec-7-enoyl-sn-glycerol 3-phosphate + Phosphatidylglycerol (ditetradec-7-enoyl, n-C14:1) in the periplasm. Cardiolipin hydrolase (periplasm, n-C14:1), no gene assigned.
- H2O + 1,2-ditetradec-7-enoyl-sn-glycerol 3-phosphate => 1-tetradec-7-enoyl-sn-glycerol 3-phosphate + H+ + Tetradecenoate (n-C14:1) in the periplasm. Phospholipase A2 (phosphatidate, n-C14:1) (periplasm) (EC 3.1.1.4), no gene assigned.
- 1-tetradec-7-enoyl-sn-glycerol 3-phosphate + H2O => Glycerol 3-phosphate + H+ + Tetradecenoate (n-C14:1) in the periplasm. Lysophospholipase L1 (2-acylglycerophosphotidate, n-C14:1) (periplasm) (EC 3.1.1.5), encoded by WP_073973491.1.
- H2O + Phosphatidylglycerol (ditetradec-7-enoyl, n-C14:1) => 2-Acyl-sn-glycero-3-phosphoglycerol (n-C14:1) + H+ + Tetradecenoate (n-C14:1) in the periplasm. Phospholipase A1 (phosphatidylglycerol, n-C14:1) (periplasm), no gene assigned.
- 2 Phosphatidylglycerol (dihexadec-9-enoyl, n-C16:1) <=> Cardiolipin (tetrahexadec-9-enoyl, n-C16:1) + Glycerol in the periplasm. Cardiolipin synthase (periplasmic, n-C16:1), encoded by WP_073974663.1.
- Cardiolipin (tetrahexadec-9-enoyl, n-C16:1) + H2O => H+ + 1,2-dihexadec-9-enoyl-sn-glycerol 3-phosphate + Phosphatidylglycerol (dihexadec-9-enoyl, n-C16:1) in the periplasm. Cardiolipin hydrolase (periplasm, n-C16:1), no gene assigned.
- H2O + 1,2-dihexadec-9-enoyl-sn-glycerol 3-phosphate => 1-hexadec-9-enoyl-sn-glycerol 3-phosphate + H+ + Hexadecenoate (n-C16:1) in the periplasm. Phospholipase A2 (phosphatidate, n-C16:1) (periplasm), no gene assigned.
- 1-hexadec-9-enoyl-sn-glycerol 3-phosphate + H2O => Glycerol 3-phosphate + H+ + Hexadecenoate (n-C16:1) in the periplasm. Lysophospholipase L1 (2-acylglycerophosphotidate, n-C16:1) (periplasm), encoded by WP_073973491.1.
- H2O + Phosphatidylglycerol (dihexadec-9-enoyl, n-C16:1) => 2-Acyl-sn-glycero-3-phosphoglycerol (n-C16:1) + H+ + Hexadecenoate (n-C16:1) in the periplasm. Phospholipase A1 (phosphatidylglycerol, n-C16:1) (periplasm), no gene assigned.
- 2 Phosphatidylglycerol (dioctadecanoyl, n-C18:0) <=> Cardiolipin (tetraoctadecanoyl, n-C18:0) + Glycerol in the periplasm. Cardiolipin synthase (periplasmic, n-C18:0), encoded by WP_073974663.1.
- Cardiolipin (tetraoctadecanoyl, n-C18:0) + H2O => H+ + 1,2-dioctadecanoyl-sn-glycerol 3-phosphate + Phosphatidylglycerol (dioctadecanoyl, n-C18:0) in the periplasm. Cardiolipin hydrolase (periplasm, n-C18:0), no gene assigned.
- H2O + 1,2-dioctadecanoyl-sn-glycerol 3-phosphate => 1-octadecanoyl-sn-glycerol 3-phosphate + H+ + Octadecanoate (n-C18:0) in the periplasm. Phospholipase A2 (phosphatidate, n-C18:0) (periplasm) (EC 3.1.1.4), no gene assigned.
- 1-octadecanoyl-sn-glycerol 3-phosphate + H2O => Glycerol 3-phosphate + H+ + Octadecanoate (n-C18:0) in the periplasm. Lysophospholipase L1 (2-acylglycerophosphotidate, n-C18:0) (periplasm) (EC 3.1.1.5), encoded by WP_073973491.1.
- H2O + Phosphatidylglycerol (dioctadecanoyl, n-C18:0) => 2-Acyl-sn-glycero-3-phosphoglycerol (n-C18:0) + H+ + Octadecanoate (n-C18:0) in the periplasm. Phospholipase A1 (phosphatidylglycerol, n-C18:0) (periplasm), no gene assigned.
- 2 Phosphatidylglycerol (dioctadec-11-enoyl, n-C18:1) <=> Cardiolipin (tetraoctadec-11-enoyl, n-C18:1) + Glycerol in the periplasm. Cardiolipin synthase (periplasmic, n-C18:1), encoded by WP_073974663.1.
- Cardiolipin (tetraoctadec-11-enoyl, n-C18:1) + H2O => H+ + 1,2-dioctadec-11-enoyl-sn-glycerol 3-phosphate + Phosphatidylglycerol (dioctadec-11-enoyl, n-C18:1) in the periplasm. Cardiolipin hydrolase (periplasm, n-C18:1), no gene assigned.
- H2O + 1,2-dioctadec-11-enoyl-sn-glycerol 3-phosphate => 1-octadec-11-enoyl-sn-glycerol 3-phosphate + H+ + Octadecenoate (n-C18:1) in the periplasm. Phospholipase A2 (phosphatidate, n-C18:1) (periplasm), no gene assigned.
- 1-octadec-11-enoyl-sn-glycerol 3-phosphate + H2O => Glycerol 3-phosphate + H+ + Octadecenoate (n-C18:1) in the periplasm. Lysophospholipase L1 (2-acylglycerophosphotidate, n-C18:1) (periplasm), encoded by WP_073973491.1.
- H2O + Phosphatidylglycerol (dioctadec-11-enoyl, n-C18:1) => 2-Acyl-sn-glycero-3-phosphoglycerol (n-C18:1) + H+ + Octadecenoate (n-C18:1) in the periplasm. Phospholipase A1 (phosphatidylglycerol, n-C18:1) (periplasm), no gene assigned.
- H2O + Phosphatidylglycerophosphate (ditetradecanoyl, n-C14:0) => Phosphatidylglycerol (ditetradecanoyl, n-C14:0) + Phosphate in the periplasm. Phosphatidylglycerol phosphate phosphatase (periplasm, n-C14:0), no gene assigned.
- H2O + Phosphatidylglycerophosphate (ditetradec-7-enoyl, n-C14:1) => Phosphatidylglycerol (ditetradec-7-enoyl, n-C14:1) + Phosphate in the periplasm. Phosphatidylglycerol phosphate phosphatase (periplasm, n-C14:1), no gene assigned.
- H2O + Phosphatidylglycerophosphate (dihexadecanoyl, n-C16:0) => Phosphatidylglycerol (dihexadecanoyl, n-C16:0) + Phosphate in the periplasm. Phosphatidylglycerol phosphate phosphatase (periplasm, n-C16:0) (EC 3.1.3.27), no gene assigned.
- H2O + Phosphatidylglycerol (dihexadecanoyl, n-C16:0) => 2-Acyl-sn-glycero-3-phosphoglycerol (n-C16:0) + H+ + Hexadecanoate (n-C16:0) in the periplasm. Phospholipase A1 (phosphatidylglycerol, n-C16:0) (periplasm), no gene assigned.
- H2O + Phosphatidylglycerophosphate (dihexadec-9-enoyl, n-C16:1) => Phosphatidylglycerol (dihexadec-9-enoyl, n-C16:1) + Phosphate in the periplasm. Phosphatidylglycerol phosphate phosphatase (periplasm, n-C16:1) (EC 3.1.3.27), no gene assigned.
- H2O + Phosphatidylglycerophosphate (dioctadecanoyl, n-C18:0) => Phosphatidylglycerol (dioctadecanoyl, n-C18:0) + Phosphate in the periplasm. Phosphatidylglycerol phosphate phosphatase (periplasm, n-C18:0) (EC 3.1.3.27), no gene assigned.
- H2O + Phosphatidylglycerophosphate (dioctadec-11-enoyl, n-C18:1) => Phosphatidylglycerol (dioctadec-11-enoyl, n-C18:1) + Phosphate in the periplasm. Phosphatidylglycerol phosphate phosphatase (periplasm, n-C18:1) (EC 3.1.3.27), no gene assigned.
- H2O + Phosphatidylethanolamine (ditetradecanoyl, n-C14:0) => 2-Acyl-sn-glycero-3-phosphoethanolamine (n-C14:0) + H+ + Tetradecanoate (n-C14:0) in the periplasm. Phospholipase A1 (phosphatidylethanolamine, n-C14:0) (periplasm), no gene assigned.
- H2O + Phosphatidylethanolamine (ditetradec-7-enoyl, n-C14:1) => 2-Acyl-sn-glycero-3-phosphoethanolamine (n-C14:1) + H+ + Tetradecenoate (n-C14:1) in the periplasm. Phospholipase A1 (phosphatidylethanolamine, n-C14:1) (periplasm), no gene assigned.
- H2O + Phosphatidylethanolamine (dioctadecanoyl, n-C18:0) => 2-Acyl-sn-glycero-3-phosphoethanolamine (n-C18:0) + H+ + Octadecanoate (n-C18:0) in the periplasm. Phospholipase A1 (phosphatidylethanolamine, n-C18:0) (periplasm) (EC 3.1.1.32), no gene assigned.
- H2O + 1,2-dihexadecanoyl-sn-glycerol 3-phosphate => 1-hexadecanoyl-sn-glycerol 3-phosphate + H+ + Hexadecanoate (n-C16:0) in the periplasm. Phospholipase A2 (phosphatidate, n-C16:0) (periplasm) (EC 3.1.1.4), no gene assigned.
- 1-hexadecanoyl-sn-glycerol 3-phosphate + H2O => Glycerol 3-phosphate + H+ + Hexadecanoate (n-C16:0) in the periplasm. Lysophospholipase L1 (2-acylglycerophosphotidate, n-C16:0) (periplasm) (EC 3.1.1.5), encoded by WP_073973491.1.
- H2O + Phosphatidylethanolamine (didodecanoyl, n-C12:0) => 1-Acyl-sn-glycero-3-phosphoethanolamine (n-C12:0) + Dodecanoate (n-C12:0) + H+ in the periplasm. Phospholipase A2 (phosphatidylethanolamine, n-C12:0) (periplasm), no gene assigned.
- 1-Acyl-sn-glycero-3-phosphoethanolamine (n-C12:0) + H2O => Dodecanoate (n-C12:0) + Sn-Glycero-3-phosphoethanolamine + H+ in the periplasm. Lysophospholipase L1 (2-acylglycerophosphoethanolamine, n-C12:0) (periplasm), encoded by WP_073973491.1.
- H2O + Phosphatidylethanolamine (dihexadecanoyl, n-C16:0) => 1-Acyl-sn-glycero-3-phosphoethanolamine (n-C16:0) + H+ + Hexadecanoate (n-C16:0) in the periplasm. Phospholipase A2 (phosphatidylethanolamine, n-C16:0) (periplasm), no gene assigned.
- 1-Acyl-sn-glycero-3-phosphoethanolamine (n-C16:0) + H2O => Sn-Glycero-3-phosphoethanolamine + H+ + Hexadecanoate (n-C16:0) in the periplasm. Lysophospholipase L1 (2-acylglycerophosphoethanolamine, n-C16:0) (periplasm), encoded by WP_073973491.1.
- H2O + Phosphatidylethanolamine (dihexadec-9enoyl, n-C16:1) => 1-Acyl-sn-glycero-3-phosphoethanolamine (n-C16:1) + H+ + Hexadecenoate (n-C16:1) in the periplasm. Phospholipase A2 (phosphatidylethanolamine, n-C16:1) (periplasm), no gene assigned.
- 1-Acyl-sn-glycero-3-phosphoethanolamine (n-C16:1) + H2O => Sn-Glycero-3-phosphoethanolamine + H+ + Hexadecenoate (n-C16:1) in the periplasm. Lysophospholipase L1 (2-acylglycerophosphoethanolamine, n-C16:1) (periplasm), encoded by WP_073973491.1.
- H2O + Phosphatidylethanolamine (dioctadec-11-enoyl, n-C18:1) => 1-Acyl-sn-glycero-3-phosphoethanolamine (n-C18:1) + H+ + Octadecenoate (n-C18:1) in the periplasm. Phospholipase A2 (phosphatidylethanolamine, n-C18:1) (periplasm), no gene assigned.
- 1-Acyl-sn-glycero-3-phosphoethanolamine (n-C18:1) + H2O => Sn-Glycero-3-phosphoethanolamine + H+ + Octadecenoate (n-C18:1) in the periplasm. Lysophospholipase L1 (2-acylglycerophosphoethanolamine, n-C18:1) (periplasm), encoded by WP_073973491.1.

Subsystem: Glycerophospholipid metabolism